Organism: Brassica oleracea
Source: MapMan bin assignment (PLAZA 5.0)

Genes assigned to this bin (2):
- BolC3t13374H
- BolC9t58943H

MapMan bin: Cytoskeleton organisation > actin and tubulin folding > CCT chaperonin folding complex > subunit zeta (CCT6)
Identifier: 20.3.1.6
Parent bin: Cytoskeleton organisation > actin and tubulin folding > CCT chaperonin folding complex
